Organism: Deefgea piscis D17, genome GCF_013284055.1 (Betaproteobacteria); 1 of 6 orthologous groups of one pathway present.

- ChiX, Type X secretion system peptidoglycan hydrolase component ChiX (COG6078): HQN60_RS09740 (WP_173533456.1, 266 aa), HQN60_RS12675 (WP_173533994.1, 144 aa), HQN60_RS15485 (WP_173534511.1, 144 aa), HQN60_RS15515 (WP_173534516.1, 144 aa)
Not found in this genome: ChiW (COG6077), ChiY (COG6079), ChiZ (COG6080), LydA (COG6081), ZliS (COG3926)

Pathway or system: Type X secretion system.
